Chorismate biosynthesis in Gracilariopsis chorda

Class: Metabolic intermediate biosynthesis. Proteins placed by automatic annotation (unreviewed entries).

Sub-pathway: chorismate from D-erythrose 4-phosphate and phosphoenolpyruvate
Step 1 of 7: 3-deoxy-7-phosphoheptulonate synthase (EC 2.5.1.54). Genes: BWQ96_10838 (A0A2V3IBJ5), BWQ96_09851 (A0A2V3IEC0), BWQ96_09853 (A0A2V3IEJ6), BWQ96_09317 (A0A2V3IFY8), BWQ96_07352 (A0A2V3ILE3), BWQ96_00692 (A0A2V3J4J4)
  D-erythrose 4-phosphate + phosphoenolpyruvate + H2O = 7-phospho-2-dehydro-3-deoxy-D-arabino-heptonate + phosphate [RHEA:14717]
Step 6 of 7: 3-phosphoshikimate 1-carboxyvinyltransferase (EC 2.5.1.19). Genes: BWQ96_01167 (A0A2V3J3T4)
  3-phosphoshikimate + phosphoenolpyruvate = 5-O-(1-carboxyvinyl)-3-phosphoshikimate + phosphate [RHEA:21256]
Step 7 of 7: chorismate synthase (EC 4.2.3.5). Genes: BWQ96_08889 (A0A2V3IH23)
  5-O-(1-carboxyvinyl)-3-phosphoshikimate = chorismate + phosphate [RHEA:21020]

Not placed at a step:
Other members. Genes: BWQ96_02245 (A0A2V3J0I4)
